Mismatch repair - Mycobacterium kansasii ATCC 12478
KEGG pathway mkn03430
Organism: Mycobacterium kansasii ATCC 12478 (Prokaryotes > Bacteria > Actinomycetota > Mycobacterium)
Projected from a reference pathway through KEGG orthologs, so not all of it need apply to this organism.
Only part of this genome's gene assignments is listed here.
Class: Genetic Information Processing > Replication and repair

DNA mismatch repair (MMR) is a highly conserved biological pathway that plays a key role in maintaining genomic stability. MMR corrects DNA mismatches generated during DNA replication, thereby preventing mutations from becoming permanent in dividing cells. MMR also suppresses homologous recombination and was recently shown to play a role in DNA damage signaling. Defects in MMR are associated with genome-wide instability, predisposition to certain types of cancer including HNPCC, resistance to certain chemotherapeutic agents, and abnormalities in meiosis and sterility in mammalian systems. The Escherichia coli MMR pathway has been extensively studied and is well characterized. In E. coli, the mismatch-activated MutS-MutL-ATP complex licenses MutH to incise the nearest unmethylated GATC sequence. UvrD and an exonuclease generate a gap. This gap is filled by pol III and DNA ligase. The GATC sites are then methylated by Dam. Several human MMR proteins have been identified based on their homology to E. coli MMR proteins. These include human homologs of MutS and MutL. Although E. coli MutS and MutL proteins are homodimers, human MutS and MutL homologs are heterodimers. The role of hemimethylated dGATC sites as a signal for strand discrimination is not conserved from E. coli to human. Human MMR is presumed to be nick-directed in vivo, and is thought to discriminate daughter and template strands using a strand-specific nick.

Genes
* MKAN_23465: NAD-dependent DNA ligase LigA [K01972; EC 6.5.1.2]
* MKAN_27690: DNA polymerase III subunit alpha [K02337; EC 2.7.7.7]
* MKAN_14830: DNA polymerase III subunit beta [K02338; EC 2.7.7.7]
* MKAN_05095: hypothetical protein [K02340; EC 2.7.7.7]
* MKAN_12630: DNA polymerase III subunit delta' [K02341; EC 2.7.7.7]
* MKAN_02855: hypothetical protein [K02342; EC 2.7.7.7]
* MKAN_13395: DNA polymerase III subunit epsilon [K02342; EC 2.7.7.7]
* MKAN_13445: DNA polymerase III subunit gamma/tau [K02343; EC 2.7.7.7]
* MKAN_07975: exodeoxyribonuclease VII large subunit [K03601; EC 3.1.11.6]
* MKAN_07980: exodeoxyribonuclease VII small subunit [K03602; EC 3.1.11.6]
* MKAN_09000: ATP-dependent DNA helicase PcrA [K03657; EC 5.6.2.4]
* MKAN_21740: ATP-dependent DNA helicase [K03657; EC 5.6.2.4]
* MKAN_21770: ATP-dependent DNA helicase [K03657; EC 5.6.2.4]
